Organism: Schrenkiella parvula
Source: MapMan bin assignment (PLAZA 5.0)

Genes assigned to this bin (1):
- Sp5g35090

MapMan bin: Protein translocation > nucleus > nucleocytoplasmic transport > nuclear pore complex (NPC) > outer ring > scaffold nucleoporin (RAE1)
Identifier: 23.5.1.1.1.9
Parent bin: Protein translocation > nucleus > nucleocytoplasmic transport > nuclear pore complex (NPC) > outer ring
